A KEGG organism pathway
Organism: Pseudomonas coronafaciens pv. oryzae (Prokaryotes > Bacteria > other Gammaproteobacteria > Pseudomonas)
Projected from a reference pathway through KEGG orthologs, so not all of it need apply to this organism.

Reactions:
p-Tolualdehyde => Toluate. p-Tolualdehyde + NADP+ + H2O <=> Toluate + NADPH + H+ (R05289, EC 1.2.1.28). Catalysed by benzaldehyde dehydrogenase (NAD): POR16_12695.
2-Methylbenzaldehyde => o-Toluate. 2-Methylbenzaldehyde + NADP+ + H2O <=> o-Toluate + NADPH + H+ (R05663, EC 1.2.1.28). Catalysed by benzaldehyde dehydrogenase (NAD): POR16_12695.
3-Methylbenzaldehyde => m-Methylbenzoate. 3-Methylbenzaldehyde + NADP+ + H2O <=> m-Methylbenzoate + NADPH + H+ (R05664, EC 1.2.1.28). Catalysed by benzaldehyde dehydrogenase (NAD): POR16_12695.

Name of this pathway: Xylene degradation - Pseudomonas coronafaciens pv. oryzae
KEGG pathway pcof00622
Class: Metabolism > Xenobiotics biodegradation and metabolism
